# Jcr4S03181.10 targets

Organism: Jatropha curcas
Source: PlantRegMap
Method: promoter scan with the factor's binding motif, no further support

Genes with the motif in their promoter (649):
Jcr4S00001.270, Jcr4S00002.290, Jcr4S00003.70, Jcr4S00004.210, Jcr4S00007.330, Jcr4S00008.190, Jcr4S00009.210, Jcr4S00009.40, Jcr4S00009.50, Jcr4S00022.280, Jcr4S00025.210, Jcr4S00033.280, Jcr4S00037.180, Jcr4S00037.240, Jcr4S00038.140, Jcr4S00049.90, Jcr4S00053.120, Jcr4S00057.90, Jcr4S00059.170, Jcr4S00063.100, Jcr4S00096.150, Jcr4S00112.210, Jcr4S00116.10, Jcr4S00117.40, Jcr4S00118.50,
Jcr4S00135.40, Jcr4S00137.130, Jcr4S00146.10, Jcr4S00151.130, Jcr4S00154.80, Jcr4S00160.110, Jcr4S00162.90, Jcr4S00177.10, Jcr4S00183.20, Jcr4S00190.80, Jcr4S00193.20, Jcr4S00223.60, Jcr4S00235.70, Jcr4S00239.80, Jcr4S00240.270, Jcr4S00241.140, Jcr4S00242.30, Jcr4S00242.50, Jcr4S00247.90, Jcr4S00253.70, Jcr4S00254.30, Jcr4S00264.50, Jcr4S00296.200, Jcr4S00320.60, Jcr4S00366.40,
Jcr4S00377.40, Jcr4S00379.130, Jcr4S00391.10, Jcr4S00392.10, Jcr4S00404.100, Jcr4S00410.40, Jcr4S00415.40, Jcr4S00433.150, Jcr4S00468.20, Jcr4S00484.10, Jcr4S00500.20, Jcr4S00504.50, Jcr4S00513.30, Jcr4S00524.50, Jcr4S00539.40, Jcr4S00572.30, Jcr4S00577.130, Jcr4S00590.70, Jcr4S00591.80, Jcr4S00633.60, Jcr4S00641.30, Jcr4S00647.110, Jcr4S00656.70, Jcr4S00656.80, Jcr4S00667.60,
Jcr4S00670.60, Jcr4S00696.20, Jcr4S00716.20, Jcr4S00730.20, Jcr4S00732.80, Jcr4S00736.100, Jcr4S00738.40, Jcr4S00738.50, Jcr4S00761.30, Jcr4S00769.20, Jcr4S00794.60, Jcr4S00816.90, Jcr4S00818.100, Jcr4S00835.20, Jcr4S00845.70, Jcr4S00851.80, Jcr4S00874.40, Jcr4S00911.70, Jcr4S00917.20, Jcr4S00918.30, Jcr4S00922.60, Jcr4S00938.20, Jcr4S00957.20, Jcr4S01015.50, Jcr4S01051.20,
Jcr4S01060.50, Jcr4S01060.60, Jcr4S01092.40, Jcr4S01096.20, Jcr4S01101.30, Jcr4S01104.50, Jcr4S01118.30, Jcr4S01153.40, Jcr4S01156.60, Jcr4S01156.70, Jcr4S01195.110, Jcr4S01196.50, Jcr4S01199.30, Jcr4S01221.120, Jcr4S01254.30, Jcr4S01269.80, Jcr4S01313.10, Jcr4S01337.30, Jcr4S01404.20, Jcr4S01469.40, Jcr4S01504.30, Jcr4S01523.10, Jcr4S01523.60, Jcr4S01541.30, Jcr4S01541.40,
Jcr4S01553.10, Jcr4S01554.50, Jcr4S01563.30, Jcr4S01569.70, Jcr4S01584.30, Jcr4S01610.40, Jcr4S01611.50, Jcr4S01616.50, Jcr4S01630.40, Jcr4S01647.20, Jcr4S01651.40, Jcr4S01664.60, Jcr4S01690.30, Jcr4S01731.10, Jcr4S01741.30, Jcr4S01751.10, Jcr4S01764.50, Jcr4S01780.10, Jcr4S01833.20, Jcr4S01839.10, Jcr4S01839.30, Jcr4S01839.50, Jcr4S01863.30, Jcr4S01866.70, Jcr4S01870.50,
Jcr4S01879.40, Jcr4S01886.10, Jcr4S01886.40, Jcr4S01949.30, Jcr4S01982.40, Jcr4S02051.10, Jcr4S02095.20, Jcr4S02100.10, Jcr4S02145.70, Jcr4S02161.50, Jcr4S02183.30, Jcr4S02239.20, Jcr4S02268.20, Jcr4S02287.50, Jcr4S02351.20, Jcr4S02357.60, Jcr4S02370.100, Jcr4S02370.90, Jcr4S02382.10, Jcr4S02398.10, Jcr4S02463.50, Jcr4S02465.20, Jcr4S02527.20, Jcr4S02542.70, Jcr4S02545.40,
Jcr4S02548.30, Jcr4S02564.10, Jcr4S02569.20, Jcr4S02624.10, Jcr4S02691.20, Jcr4S02701.20, Jcr4S02722.30, Jcr4S02734.80, Jcr4S02769.40, Jcr4S02776.10, Jcr4S02777.70, Jcr4S02781.20, Jcr4S02805.40, Jcr4S02828.20, Jcr4S02838.70, Jcr4S02841.30, Jcr4S02885.10, Jcr4S02965.40, Jcr4S02999.40, Jcr4S03132.30, Jcr4S03141.30, Jcr4S03146.140, Jcr4S03202.20, Jcr4S03227.10, Jcr4S03318.20,
Jcr4S03347.10, Jcr4S03384.50, Jcr4S03399.20, Jcr4S03449.50, Jcr4S03466.20, Jcr4S03538.10, Jcr4S03546.10, Jcr4S03585.50, Jcr4S03590.10, Jcr4S03643.10, Jcr4S03651.10, Jcr4S03665.40, Jcr4S03722.10, Jcr4S03762.40, Jcr4S03762.50, Jcr4S03799.30, Jcr4S03850.10, Jcr4S03870.20, Jcr4S03900.60, Jcr4S03902.40, Jcr4S03935.10, Jcr4S04000.10, Jcr4S04103.20, Jcr4S04118.10, Jcr4S04139.30,
Jcr4S04139.40, Jcr4S04174.20, Jcr4S04296.40, Jcr4S04380.50, Jcr4S04432.40, Jcr4S04461.40, Jcr4S04463.30, Jcr4S04523.50, Jcr4S04523.60, Jcr4S04538.50, Jcr4S04563.10, Jcr4S04611.20, Jcr4S04648.30, Jcr4S04670.40, Jcr4S04684.10, Jcr4S04706.30, Jcr4S04708.10, Jcr4S04735.40, Jcr4S04913.10, Jcr4S04913.20, Jcr4S04977.20, Jcr4S05003.60, Jcr4S05019.10, Jcr4S05051.10, Jcr4S05074.20,
Jcr4S05093.20, Jcr4S05132.10, Jcr4S05213.10, Jcr4S05223.20, Jcr4S05308.30, Jcr4S05357.20, Jcr4S05401.20, Jcr4S05431.30, Jcr4S05465.30, Jcr4S05501.30, Jcr4S05501.40, Jcr4S05517.50, Jcr4S05532.20, Jcr4S05579.20, Jcr4S05612.50, Jcr4S05759.30, Jcr4S05850.20, Jcr4S05851.20, Jcr4S05901.10, Jcr4S05922.30, Jcr4S05922.50, Jcr4S06055.20, Jcr4S06130.20, Jcr4S06238.10, Jcr4S06271.60,
Jcr4S06278.20, Jcr4S06290.20, Jcr4S06308.40, Jcr4S06311.20, Jcr4S06344.20, Jcr4S06344.40, Jcr4S06378.40, Jcr4S06386.10, Jcr4S06473.30, Jcr4S06695.50, Jcr4S06706.20, Jcr4S06763.20, Jcr4S06794.10, Jcr4S06826.20, Jcr4S06933.10, Jcr4S07020.10, Jcr4S07091.30, Jcr4S07141.20, Jcr4S07157.50, Jcr4S07298.10, Jcr4S07344.20, Jcr4S07468.10, Jcr4S07583.10, Jcr4S07616.20, Jcr4S07642.10,
Jcr4S07708.10, Jcr4S07833.20, Jcr4S07954.30, Jcr4S08014.20, Jcr4S08083.10, Jcr4S08110.50, Jcr4S08218.10, Jcr4S08220.40, Jcr4S08230.10, Jcr4S08266.60, Jcr4S08328.10, Jcr4S08331.40, Jcr4S08333.10, Jcr4S08368.10, Jcr4S08431.20, Jcr4S08641.20, Jcr4S08790.10, Jcr4S09155.10, Jcr4S09159.10, Jcr4S09279.20, Jcr4S09369.10, Jcr4S09377.30, Jcr4S09438.20, Jcr4S09472.20, Jcr4S09542.20,
Jcr4S09543.30, Jcr4S09586.10, Jcr4S09601.10, Jcr4S09668.10, Jcr4S09752.30, Jcr4S09754.30, Jcr4S09756.40, Jcr4S09782.30, Jcr4S09787.30, Jcr4S09791.10, Jcr4S09855.20, Jcr4S09865.30, Jcr4S10124.10, Jcr4S10209.10, Jcr4S10218.20, Jcr4S10620.10, Jcr4S10652.40, Jcr4S10658.10, Jcr4S10696.20, Jcr4S10725.10, Jcr4S10996.10, Jcr4S11013.20, Jcr4S11091.20, Jcr4S11157.20, Jcr4S11195.10,
Jcr4S11545.10, Jcr4S11545.20, Jcr4S11581.10, Jcr4S11591.10, Jcr4S11596.20, Jcr4S11651.10, Jcr4S11771.20, Jcr4S11781.10, Jcr4S11838.20, Jcr4S12101.10, Jcr4S12184.10, Jcr4S12217.10, Jcr4S12348.10, Jcr4S12457.10, Jcr4S12478.20, Jcr4S12641.10, Jcr4S12681.10, Jcr4S12756.10, Jcr4S12756.20, Jcr4S12938.10, Jcr4S12959.30, Jcr4S12974.40, Jcr4S12980.20, Jcr4S13053.50, Jcr4S13063.10,
Jcr4S13065.10, Jcr4S13102.10, Jcr4S13141.10, Jcr4S13166.10, Jcr4S13205.20, Jcr4S13212.40, Jcr4S13234.10, Jcr4S13286.20, Jcr4S13348.10, Jcr4S13376.20, Jcr4S13460.10, Jcr4S13464.10, Jcr4S13630.10, Jcr4S13643.10, Jcr4S13677.10, Jcr4S13693.20, Jcr4S13759.10, Jcr4S13764.60, Jcr4S13815.60, Jcr4S13883.10, Jcr4S14114.20, Jcr4S14196.30, Jcr4S14272.10, Jcr4S14316.10, Jcr4S14427.10,
Jcr4S14444.10, Jcr4S14582.20, Jcr4S15085.10, Jcr4S15222.10, Jcr4S15309.10, Jcr4S15425.20, Jcr4S15453.10, Jcr4S15466.10, Jcr4S15651.30, Jcr4S15707.20, Jcr4S15709.10, Jcr4S15771.10, Jcr4S15813.10, Jcr4S15813.20, Jcr4S15904.10, Jcr4S15907.30, Jcr4S15920.10, Jcr4S15920.40, Jcr4S15945.30, Jcr4S15951.10, Jcr4S15991.10, Jcr4S16001.10, Jcr4S16028.30, Jcr4S16045.10, Jcr4S16059.30,
Jcr4S16089.40, Jcr4S16191.10, Jcr4S16278.10, Jcr4S16327.10, Jcr4S16349.10, Jcr4S16387.10, Jcr4S16427.10, Jcr4S16458.10, Jcr4S16470.20, Jcr4S16491.20, Jcr4S16536.10, Jcr4S16593.10, Jcr4S16620.20, Jcr4S16669.30, Jcr4S16687.40, Jcr4S16697.10, Jcr4S16728.20, Jcr4S16930.10, Jcr4S16939.10, Jcr4S16952.30, Jcr4S16997.10, Jcr4S17136.10, Jcr4S17436.20, Jcr4S17456.10, Jcr4S17612.10,
Jcr4S17766.10, Jcr4S18130.10, Jcr4S18360.10, Jcr4S18488.10, Jcr4S18726.10, Jcr4S18741.10, Jcr4S18753.10, Jcr4S19082.10, Jcr4S19185.10, Jcr4S19632.10, Jcr4S19637.10, Jcr4S19649.30, Jcr4S19712.10, Jcr4S19712.20, Jcr4S19726.10, Jcr4S19763.10, Jcr4S19794.30, Jcr4S19954.10, Jcr4S19981.10, Jcr4S20002.10, Jcr4S20056.20, Jcr4S20078.20, Jcr4S20149.10, Jcr4S20261.10, Jcr4S20278.30,
Jcr4S20329.10, Jcr4S20330.10, Jcr4S20382.20, Jcr4S20412.10, Jcr4S20463.10, Jcr4S20511.10, Jcr4S20611.10, Jcr4S20617.10, Jcr4S20649.10, Jcr4S20726.10, Jcr4S20755.10, Jcr4S20781.20, Jcr4S20925.10, Jcr4S21053.20, Jcr4S21070.10, Jcr4S21169.10, Jcr4S21270.10, Jcr4S21292.20, Jcr4S21386.10, Jcr4S21388.30, Jcr4S21485.30, Jcr4S21485.40, Jcr4S21493.50, Jcr4S21607.30, Jcr4S21631.40,
Jcr4S22102.10, Jcr4S22220.10, Jcr4S22561.10, Jcr4S22709.10, Jcr4S22737.20, Jcr4S23510.10, Jcr4S23928.10, Jcr4S24031.10, Jcr4S24406.10, Jcr4S24459.20, Jcr4S24830.10, Jcr4S25030.10, Jcr4S25119.10, Jcr4S25367.20, Jcr4S25521.10, Jcr4S25615.10, Jcr4S25768.10, Jcr4S25964.40, Jcr4S26090.30, Jcr4S26107.10, Jcr4S26138.10, Jcr4S26500.10, Jcr4S26512.10, Jcr4S26513.10, Jcr4S26637.10,
Jcr4S26648.20, Jcr4S26655.10, Jcr4S26666.10, Jcr4S26685.20, Jcr4S26685.30, Jcr4S26731.10, Jcr4S26745.10, Jcr4S26775.10, Jcr4S26776.10, Jcr4S26789.10, Jcr4S26862.10, Jcr4S26865.30, Jcr4S26894.10, Jcr4S26939.20, Jcr4S26968.30, Jcr4S26995.10, Jcr4S27022.10, Jcr4S27090.10, Jcr4S27093.10, Jcr4S27141.20, Jcr4S27141.30, Jcr4S27189.10, Jcr4S27233.20, Jcr4S27355.10, Jcr4S27456.20,
Jcr4S27463.20, Jcr4S27550.20, Jcr4S27560.10, Jcr4S27665.10, Jcr4S27906.10, Jcr4S27925.10, Jcr4S27955.10, Jcr4S28123.10, Jcr4S28186.10, Jcr4S28242.10, Jcr4S28242.20, Jcr4S28277.10, Jcr4S28299.20, Jcr4S28320.20, Jcr4S28320.30, Jcr4S28332.50, Jcr4S28363.10, Jcr4S28389.30, Jcr4S28440.40, Jcr4S28626.10, Jcr4U28881.50, Jcr4U28885.10, Jcr4U28890.10, Jcr4U28896.10, Jcr4U28909.10,
Jcr4U28926.20, Jcr4U28971.10, Jcr4U29017.20, Jcr4U29024.30, Jcr4U29038.30, Jcr4U29054.10, Jcr4U29059.10, Jcr4U29078.10, Jcr4U29175.20, Jcr4U29212.10, Jcr4U29238.10, Jcr4U29246.10, Jcr4U29271.10, Jcr4U29315.20, Jcr4U29380.10, Jcr4U29391.30, Jcr4U29438.10, Jcr4U29459.10, Jcr4U29480.10, Jcr4U29612.10, Jcr4U29742.10, Jcr4U29838.20, Jcr4U30253.10, Jcr4U30291.10, Jcr4U30308.10,
Jcr4U30366.10, Jcr4U30450.20, Jcr4U30452.10, Jcr4U30465.10, Jcr4U30838.10, Jcr4U30866.10, Jcr4U30883.10, Jcr4U31089.10, Jcr4U31089.20, Jcr4U31135.20, Jcr4U31147.10, Jcr4U31186.10, Jcr4U31200.10, Jcr4U31238.10, Jcr4U31267.10, Jcr4U31267.20, Jcr4U31288.20, Jcr4U31372.10, Jcr4U31380.10, Jcr4U31486.30, Jcr4U31623.10, Jcr4U31644.10, Jcr4U31650.10, Jcr4U31650.20, Jcr4U31813.10,
Jcr4U31818.20, Jcr4U31892.10, Jcr4U31916.10, Jcr4U31938.10, Jcr4U31957.10, Jcr4U32107.10, Jcr4U32387.10, Jcr4U32465.10, Jcr4U32514.10, Jcr4U32679.10, Jcr4U32723.10, Jcr4U32832.20, Jcr4U32929.10, Jcr4U33119.10, Jcr4U33210.10, Jcr4U33288.10, Jcr4U33372.20, Jcr4U33388.10, Jcr4U33438.10, Jcr4U34069.10, Jcr4U34675.10, Jcr4U34840.10, Jcr4U36858.10, Jcr4U38003.10
